Organism: Nesterenkonia aurantiaca. Proteins placed by automatic annotation (unreviewed entries).

Sub-pathway: L-ectoine from L-aspartate 4-semialdehyde
Step 1 of 3: diaminobutyrate--2-oxoglutarate transaminase (EC 2.6.1.76). Genes: EV640_101531 (A0A4R7G8G5)
  L-2,4-diaminobutanoate + 2-oxoglutarate = L-aspartate 4-semialdehyde + L-glutamate [RHEA:11160]
Step 2 of 3: diaminobutyrate acetyltransferase (EC 2.3.1.178). Genes: ectA (EV640_101530, A0A4R7G8D0)
  L-2,4-diaminobutanoate + acetyl-CoA = (2S)-4-acetamido-2-aminobutanoate + CoA + H(+) [RHEA:16901]
Step 3 of 3: ectoine synthase (EC 4.2.1.108). Genes: ectC (EV640_101532, A0A4R7G881)
  (2S)-4-acetamido-2-aminobutanoate = L-ectoine + H2O [RHEA:17281]

Pathway: ectoine biosynthesis (amine and polyamine biosynthesis) in Nesterenkonia aurantiaca.
